MapMan bin: External stimuli response > pathogen > defense mechanisms > WRKY33-dependent plant immunity > WRKY33-activating protein (SIB)
Species: Olea europaea
Database: MapMan bin assignment (PLAZA 5.0)
Identifier: 26.9.3.3.2
Parent bin: External stimuli response > pathogen > defense mechanisms > WRKY33-dependent plant immunity

Genes assigned to this bin (6):
- Oeu064130.1
- Oeu011571.1
- Oeu059346.1
- Oeu029509.1
- Oeu053079.1
- Oeu006786.1
